Organism: Botrimarina colliarenosi. Proteins placed by automatic annotation (unreviewed entries).

Sub-pathway: L-threonine from L-aspartate
Step 1 of 5: aspartate kinase (EC 2.7.2.4). Genes: lysC (Pla108_34320, A0A5C6A7D2)
  L-aspartate + ATP = 4-phospho-L-aspartate + ADP [RHEA:23776]
Step 2 of 5: aspartate-semialdehyde dehydrogenase (EC 1.2.1.11). Genes: asd (Pla108_20690, A0A5C6AFF4)
  L-aspartate 4-semialdehyde + phosphate + NADP(+) = 4-phospho-L-aspartate + NADPH + H(+) [RHEA:24284]
Step 3 of 5: homoserine dehydrogenase (EC 1.1.1.3). Genes: hom (Pla108_34360, A0A5C6A8D9)
  L-homoserine + NADP(+) = L-aspartate 4-semialdehyde + NADPH + H(+) [RHEA:15761]

Pathway: L-threonine biosynthesis (amino-acid biosynthesis) in Botrimarina colliarenosi.
